Spermidine biosynthesis in Oleispira antarctica RB-8

Class: Amine and polyamine biosynthesis. Proteins placed by automatic annotation (unreviewed entries).

Sub-pathway: spermidine from putrescine
Step 1 of 1: spermidine synthase (EC 2.5.1.16). Genes: speE (OLEAN_C15950, R4YLR3)
  S-adenosyl 3-(methylsulfanyl)propylamine + putrescine = S-methyl-5'-thioadenosine + spermidine + H(+) [RHEA:12721]
